Organism: Cetobacterium somerae CS2105-BJ, genome GCF_022430525.1 (Fusobacteriota); 1 of 2 orthologous groups of one pathway present.

- AsnA, Asparagine synthetase A (COG2502; EC 6.3.1.1): MKD34_RS10705 (WP_240221574.1, 327 aa)
Not found in this genome: AsnB (COG0367)

Pathway or system: Asparagine biosynthesis.
